# Biosynthesis of various plant secondary metabolites - Diaphorobacter nitroreducens
KEGG pathway dpy00999
Organism: Diaphorobacter nitroreducens (Prokaryotes > Bacteria > Betaproteobacteria > Diaphorobacter)
The steps and any description are KEGG's general ones. This genome's genes are matched to them by orthology.
Class: Metabolism > Biosynthesis of other secondary metabolites

Reactions
  L-Methionine => S-Adenosyl-L-methionine. Orthophosphate + Diphosphate + S-Adenosyl-L-methionine <=> ATP + L-Methionine + H2O (R00177, EC 2.5.1.6). Catalysed by S-adenosylmethionine synthetase: BA022_11305.
  3-Dehydroshikimate => 3,5-Dehydroshikimate. 3-Dehydroshikimate + NADP+ <=> 3,5-Dehydroshikimate + NADPH + H+ (R12885, EC 1.1.1.25). Catalysed by shikimate dehydrogenase: BA022_17590.
